Galactose metabolism - Spiroplasma syrphidicola
KEGG pathway ssyr00052
Organism: Spiroplasma syrphidicola (Prokaryotes > Bacteria > Mycoplasmatota > Spiroplasma)
Derived from the reference map by orthology, which does not show that the pathway is active here.
Only part of this genome's gene assignments is listed here.
Class: Metabolism > Carbohydrate metabolism

[Reactions]
  D-Tagatose 6-phosphate <=> D-Tagatose 1,6-bisphosphate. D-Tagatose 6-phosphate + ATP <=> D-Tagatose 1,6-bisphosphate + ADP (R03236, EC 2.7.1.11). Catalysed by 6-phosphofructokinase 1: pfkA (SSYRP_v1c06580).
  D-Tagatose 1,6-bisphosphate <=> Glycerone phosphate + D-Glyceraldehyde 3-phosphate (R01069, EC 4.1.2.40). Catalysed by tagatose 1,6-diphosphate aldolase GatY/KbaY: gatY-kbaY (SSYRP_v1c08450).
  D-Tagatose 6-phosphate <=> D-Tagatose 1,6-bisphosphate. CTP + D-Tagatose 6-phosphate <=> CDP + D-Tagatose 1,6-bisphosphate (R03237, EC 2.7.1.11). Catalysed by 6-phosphofructokinase 1: pfkA.
  D-Tagatose 6-phosphate <=> D-Tagatose 1,6-bisphosphate. UTP + D-Tagatose 6-phosphate <=> UDP + D-Tagatose 1,6-bisphosphate (R03238, EC 2.7.1.11). Catalysed by 6-phosphofructokinase 1: pfkA.
  D-Tagatose 6-phosphate <=> D-Tagatose 1,6-bisphosphate. ITP + D-Tagatose 6-phosphate <=> IDP + D-Tagatose 1,6-bisphosphate (R03239, EC 2.7.1.11). Catalysed by 6-phosphofructokinase 1: pfkA.
  alpha-D-Glucose <=> alpha-D-Glucose 6-phosphate. ATP + alpha-D-Glucose <=> ADP + alpha-D-Glucose 6-phosphate (R01786, EC 2.7.1.2). Catalysed by glucokinase: glk (SSYRP_v1c01000).
  D-Glucose 1-phosphate <=> alpha-D-Glucose 6-phosphate (R00959, EC 5.4.2.2). Catalysed by phosphoglucomutase: manB (SSYRP_v1c02870).
  D-Galactosamine 6-phosphate => D-Tagatose 6-phosphate. D-Galactosamine 6-phosphate + H2O <=> D-Tagatose 6-phosphate + Ammonia (R08365, EC 3.5.99.-). Catalysed by D-galactosamine 6-phosphate deaminase/isomerase: agaS (SSYRP_v1c06520).
